# Ubiquinone and other terpenoid-quinone biosynthesis - Knoellia sp. S7-12
KEGG pathway kno00130
Organism: Knoellia sp. S7-12 (Prokaryotes > Bacteria > Actinomycetota > Knoellia)
Projected from a reference pathway through KEGG orthologs, so not all of it need apply to this organism.
Only part of this genome's gene assignments is listed here.
Class: Metabolism > Metabolism of cofactors and vitamins

Reactions
Chorismate <=> Isochorismate (R01717, EC 5.4.4.2). Catalysed by menaquinone-specific isochorismate synthase: V6K52_04640.
Isochorismate => 2-Succinyl-5-enolpyruvyl-6-hydroxy-3-cyclohexene-1-carboxylate. Isochorismate + 2-Oxoglutarate <=> 2-Succinyl-5-enolpyruvyl-6-hydroxy-3-cyclohexene-1-carboxylate + CO2 (R08165, EC 2.2.1.9). Catalysed by 2-succinyl-5-enolpyruvyl-6-hydroxy-3-cyclohexene-1-carboxylate synthase: menD (V6K52_04625).
2-Succinylbenzoate => 2-Succinylbenzoyl-CoA. ATP + 2-Succinylbenzoate + CoA <=> AMP + Diphosphate + 2-Succinylbenzoyl-CoA (R04030, EC 6.2.1.26). Catalysed by o-succinylbenzoate---CoA ligase: menE (V6K52_04510).
